EMBL GEMs Halocynthiibacter namhaensis RA2 3: Pyrimidine catabolism
Organism: Halocynthiibacter namhaensis RA2 3
3 reactions and 3 genes.
The model file names no subsystems; reactions are grouped by the subsystem or pathway that their identifiers have in BiGG, VMH, KEGG or MetaCyc, so a group may be only a fragment of its pathway.

- 5,6-dihydrouracil + H2O => H+ + N-Carbamoyl-beta-alanine in the cytosol. Dihydropyrimidinase (5,6-dihydrouracil) (EC 3.5.2.2), encoded by WP_039017239.1.
- 2 H+ + H2O + N-Carbamoyl-beta-alanine => Beta-Alanine + CO2 + Ammonium in the cytosol. B-ureidopropionase (EC 3.5.1.6), encoded by WP_039017479.1.
- 5,6-dihydrouracil + NADP+ <=> H+ + NADPH + Uracil in the cytosol. Dihydrouracil dehydrogenase (NADP) (EC 1.3.1.2), encoded by WP_039017481.1.

Genes: WP_039017239.1, WP_039017481.1, WP_039017479.1